D-Glutamine and D-glutamate metabolism in unclassified Lachnospiraceae (metagenomic species pangenome msp_0165)
Subsystem of Gut microbiome atlas model msp_0165, a genome-scale metabolic model of unclassified Lachnospiraceae (metagenomic species pangenome msp_0165). It holds 3 reactions.
The model file names no subsystems; reactions are grouped by the subsystem or pathway that their identifiers have in BiGG, VMH, KEGG or MetaCyc, so a group may be only a fragment of its pathway.

1. L-Glutamate racemase (rxn00193), EC 5.1.1.3
   L-Glutamate <-> D-Glutamate  (cytosol)

2. UDP-N-acetylmuramoyl-L-alanine:D-glutamate ligase(ADP-forming) (rxn02008), EC 6.3.2.9
   ATP + D-Glutamate + UDP-N-acetylmuramoyl-L-alanine -> ADP + Phosphate + H+ + UDP-N-acetylmuramoyl-L-alanyl-D-glutamate  (cytosol)

3. UDP-N-acetylmuramate:L-alanine ligase (ADP-forming) (rxn02286), EC 6.3.2.8
   ATP + L-Alanine + UDP-MurNAc -> ADP + Phosphate + H+ + UDP-N-acetylmuramoyl-L-alanine  (cytosol)